Organism: Mus musculus (translated from human by orthology)

Regulation collected from pathway and interaction resources:
Binding partners, no direction known: Magi1 [LMPID, Lit-BM-17; PMID 16464232]; Sh3kbp1 [DOMINO, ELM, IntAct, Lit-BM-17; PMID 16751601]; Wwc1 [HPRD, LMPID; PMID 12559952, 18596123]

Target: Ddn
Identifier: Q80TS7
Protein name: Dendrin